Organism: Nitrincola iocasae. Proteins placed by automatic annotation (unreviewed entries).

Sub-pathway: succinate from succinyl-CoA (ligase route)
Step 1 of 1: succinate--CoA ligase (ADP-forming) (EC 6.2.1.5); succinate--CoA ligase (GDP-forming) (EC 6.2.1.4). Genes: sucD (F5I99_06685, A0A5J6LC94), sucC (F5I99_06680, A0A5J6LCQ7)
  succinate + ATP + CoA = succinyl-CoA + ADP + phosphate [RHEA:17661]
  GTP + succinate + CoA = succinyl-CoA + GDP + phosphate [RHEA:22120]

Sub-pathway: fumarate from succinate (eukaryal route)
Step 1 of 1: succinate dehydrogenase (EC 1.3.5.1). Genes: F5I99_06655 (A0A5J6LD74)
  a quinone + succinate = fumarate + a quinol [RHEA:40523]

Sub-pathway: (S)-malate from fumarate
Step 1 of 1: fumarate hydratase (EC 4.2.1.2). Genes: fumC (F5I99_14770, A0A5J6LGF1)
  (S)-malate = fumarate + H2O [RHEA:12460]

Sub-pathway: oxaloacetate from (S)-malate (quinone route)
Step 1 of 1: malate dehydrogenase (quinone) (EC 1.1.5.4). Genes: mqo (F5I99_11400, A0A5J6LF98)
  (S)-malate + a quinone = a quinol + oxaloacetate [RHEA:46012]

Sub-pathway: isocitrate from oxaloacetate
Step 1 of 2: citrate synthase (unknown stereospecificity) (EC 2.3.3.16); citrate (Si)-synthase (EC 2.3.3.1). Genes: gltA (F5I99_06640, A0A5J6LCZ5)
  oxaloacetate + acetyl-CoA + H2O = citrate + CoA + H(+) [RHEA:16845]
Step 1 of 2: citrate synthase (unknown stereospecificity) (EC 2.3.3.16); citrate (Si)-synthase (EC 2.3.3.1); 2-methylcitrate synthase (EC 2.3.3.5). Genes: prpC (F5I99_10820, A0A5J6LF49)
  oxaloacetate + acetyl-CoA + H2O = citrate + CoA + H(+) [RHEA:16845]
  propanoyl-CoA + oxaloacetate + H2O = (2S,3S)-2-methylcitrate + CoA + H(+) [RHEA:23780]
Step 2 of 2: aconitate hydratase (EC 4.2.1.3). Genes: acnA (F5I99_09185, A0A5J6LDQ3)
  citrate = D-threo-isocitrate [RHEA:10336]
Step 2 of 2: aconitate hydratase (EC 4.2.1.3); 2-methylisocitrate dehydratase (EC 4.2.1.99). Genes: acnB (F5I99_10895, A0A5J6LJ05)
  citrate = D-threo-isocitrate [RHEA:10336]
  (2S,3R)-3-hydroxybutane-1,2,3-tricarboxylate = 2-methyl-cis-aconitate + H2O [RHEA:17941]

Not placed at a step:
Other members. Genes: sdhD (F5I99_06650, A0A5J6LCH6)

Pathway: tricarboxylic acid cycle (carbohydrate metabolism) in Nitrincola iocasae.
